GSVIVG01034523001 targets
Vitis vinifera, PlantRegMap

Method: promoter scan with the factor's binding motif, no further support

Genes with the motif in their promoter (503):
GSVIVG01018799001 GSVIVG01019580001 GSVIVG01002334001 GSVIVG01033237001 GSVIVG01024205001 GSVIVG01015161001 GSVIVG01010765001 GSVIVG01014884001 GSVIVG01009631001 GSVIVG01009543001 GSVIVG01034068001 GSVIVG01035047001 GSVIVG01028303001 GSVIVG01007839001 GSVIVG01028005001 GSVIVG01000544001 GSVIVG01019546001 GSVIVG01005092001 GSVIVG01020461001 GSVIVG01024101001 GSVIVG01030485001 GSVIVG01038604001 GSVIVG01025601001 GSVIVG01008587001 GSVIVG01028585001
GSVIVG01025008001 GSVIVG01013285001 GSVIVG01000658001 GSVIVG01008841001 GSVIVG01023893001 GSVIVG01033257001 GSVIVG01008461001 GSVIVG01017805001 GSVIVG01023703001 GSVIVG01021904001 GSVIVG01016724001 GSVIVG01035081001 GSVIVG01001299001 GSVIVG01014336001 GSVIVG01007244001 GSVIVG01028704001 GSVIVG01020909001 GSVIVG01008024001 GSVIVG01007792001 GSVIVG01026774001 GSVIVG01033430001 GSVIVG01028350001 GSVIVG01026121001 GSVIVG01028898001 GSVIVG01035549001
GSVIVG01033023001 GSVIVG01038350001 GSVIVG01003951001 GSVIVG01014756001 GSVIVG01001834001 GSVIVG01021379001 GSVIVG01031082001 GSVIVG01008908001 GSVIVG01001211001 GSVIVG01004088001 GSVIVG01018325001 GSVIVG01033084001 GSVIVG01030649001 GSVIVG01004807001 GSVIVG01003848001 GSVIVG01020538001 GSVIVG01017686001 GSVIVG01009358001 GSVIVG01036932001 GSVIVG01021462001 GSVIVG01003392001 GSVIVG01035913001 GSVIVG01022910001 GSVIVG01033590001 GSVIVG01029727001
GSVIVG01009205001 GSVIVG01013914001 GSVIVG01024913001 GSVIVG01014147001 GSVIVG01035346001 GSVIVG01019478001 GSVIVG01001716001 GSVIVG01002785001 GSVIVG01035579001 GSVIVG01021956001 GSVIVG01023050001 GSVIVG01014215001 GSVIVG01027215001 GSVIVG01017767001 GSVIVG01023820001 GSVIVG01037253001 GSVIVG01008473001 GSVIVG01010262001 GSVIVG01026639001 GSVIVG01008333001 GSVIVG01012854001 GSVIVG01006775001 GSVIVG01007695001 GSVIVG01037056001 GSVIVG01020091001
GSVIVG01025054001 GSVIVG01028229001 GSVIVG01025428001 GSVIVG01021847001 GSVIVG01030631001 GSVIVG01021921001 GSVIVG01020831001 GSVIVG01030940001 GSVIVG01024288001 GSVIVG01018105001 GSVIVG01032753001 GSVIVG01010471001 GSVIVG01024722001 GSVIVG01033214001 GSVIVG01022221001 GSVIVG01017152001 GSVIVG01009971001 GSVIVG01030120001 GSVIVG01018120001 GSVIVG01035083001 GSVIVG01018634001 GSVIVG01011815001 GSVIVG01027131001 GSVIVG01000733001 GSVIVG01036703001
GSVIVG01027057001 GSVIVG01026161001 GSVIVG01005320001 GSVIVG01038657001 GSVIVG01014753001 GSVIVG01017849001 GSVIVG01032336001 GSVIVG01036119001 GSVIVG01003595001 GSVIVG01020834001 GSVIVG01015303001 GSVIVG01015099001 GSVIVG01027348001 GSVIVG01003897001 GSVIVG01037255001 GSVIVG01030741001 GSVIVG01027871001 GSVIVG01013246001 GSVIVG01013923001 GSVIVG01020886001 GSVIVG01024638001 GSVIVG01028040001 GSVIVG01024663001 GSVIVG01027486001 GSVIVG01015511001
GSVIVG01025540001 GSVIVG01008457001 GSVIVG01017322001 GSVIVG01009005001 GSVIVG01027487001 GSVIVG01026638001 GSVIVG01019655001 GSVIVG01016523001 GSVIVG01028239001 GSVIVG01025137001 GSVIVG01023915001 GSVIVG01007901001 GSVIVG01015902001 GSVIVG01010467001 GSVIVG01011185001 GSVIVG01036990001 GSVIVG01023959001 GSVIVG01034015001 GSVIVG01001471001 GSVIVG01034257001 GSVIVG01010764001 GSVIVG01021684001 GSVIVG01013000001 GSVIVG01031225001 GSVIVG01013931001
GSVIVG01034981001 GSVIVG01006581001 GSVIVG01019119001 GSVIVG01017545001 GSVIVG01013100001 GSVIVG01026088001 GSVIVG01032720001 GSVIVG01012439001 GSVIVG01009166001 GSVIVG01036826001 GSVIVG01035864001 GSVIVG01035748001 GSVIVG01017654001 GSVIVG01009948001 GSVIVG01027730001 GSVIVG01020866001 GSVIVG01031423001 GSVIVG01024578001 GSVIVG01021495001 GSVIVG01009911001 GSVIVG01000499001 GSVIVG01023272001 GSVIVG01029380001 GSVIVG01025447001 GSVIVG01036614001
GSVIVG01027731001 GSVIVG01031397001 GSVIVG01013712001 GSVIVG01008693001 GSVIVG01023835001 GSVIVG01022797001 GSVIVG01002962001 GSVIVG01029543001 GSVIVG01038298001 GSVIVG01016895001 GSVIVG01020054001 GSVIVG01016799001 GSVIVG01035226001 GSVIVG01031329001 GSVIVG01000086001 GSVIVG01026782001 GSVIVG01026355001 GSVIVG01004034001 GSVIVG01020845001 GSVIVG01024985001 GSVIVG01007807001 GSVIVG01018234001 GSVIVG01031499001 GSVIVG01031083001 GSVIVG01001533001
GSVIVG01008475001 GSVIVG01026129001 GSVIVG01009414001 GSVIVG01004060001 GSVIVG01021957001 GSVIVG01026089001 GSVIVG01010015001 GSVIVG01008783001 GSVIVG01027645001 GSVIVG01030815001 GSVIVG01018381001 GSVIVG01028889001 GSVIVG01029235001 GSVIVG01031639001 GSVIVG01008500001 GSVIVG01020436001 GSVIVG01017825001 GSVIVG01034351001 GSVIVG01030625001 GSVIVG01010949001 GSVIVG01019691001 GSVIVG01010837001 GSVIVG01001809001 GSVIVG01011752001 GSVIVG01017237001
GSVIVG01027558001 GSVIVG01003176001 GSVIVG01030274001 GSVIVG01009276001 GSVIVG01036914001 GSVIVG01024178001 GSVIVG01034656001 GSVIVG01003137001 GSVIVG01034451001 GSVIVG01010444001 GSVIVG01032455001 GSVIVG01028355001 GSVIVG01025545001 GSVIVG01036698001 GSVIVG01018903001 GSVIVG01024009001 GSVIVG01022234001 GSVIVG01016592001 GSVIVG01009069001 GSVIVG01027401001 GSVIVG01037852001 GSVIVG01006713001 GSVIVG01028724001 GSVIVG01028749001 GSVIVG01035087001
GSVIVG01011064001 GSVIVG01030124001 GSVIVG01030880001 GSVIVG01003177001 GSVIVG01027359001 GSVIVG01024330001 GSVIVG01007473001 GSVIVG01031848001 GSVIVG01021118001 GSVIVG01028086001 GSVIVG01014241001 GSVIVG01035433001 GSVIVG01010463001 GSVIVG01021588001 GSVIVG01031494001 GSVIVG01016775001 GSVIVG01037582001 GSVIVG01017915001 GSVIVG01026436001 GSVIVG01037136001 GSVIVG01009021001 GSVIVG01019776001 GSVIVG01012508001 GSVIVG01029176001 GSVIVG01014710001
GSVIVG01013118001 GSVIVG01037438001 GSVIVG01034033001 GSVIVG01028707001 GSVIVG01030484001 GSVIVG01028315001 GSVIVG01010613001 GSVIVG01009467001 GSVIVG01000234001 GSVIVG01028199001 GSVIVG01032990001 GSVIVG01019080001 GSVIVG01023785001 GSVIVG01002242001 GSVIVG01006533001 GSVIVG01006333001 GSVIVG01010228001 GSVIVG01011154001 GSVIVG01029165001 GSVIVG01029957001 GSVIVG01024100001 GSVIVG01037046001 GSVIVG01024775001 GSVIVG01038756001 GSVIVG01031037001
GSVIVG01014766001 GSVIVG01000459001 GSVIVG01035088001 GSVIVG01017458001 GSVIVG01007634001 GSVIVG01030836001 GSVIVG01009024001 GSVIVG01014659001 GSVIVG01033770001 GSVIVG01038660001 GSVIVG01038100001 GSVIVG01008777001 GSVIVG01015311001 GSVIVG01028389001 GSVIVG01028224001 GSVIVG01002634001 GSVIVG01012475001 GSVIVG01016585001 GSVIVG01025819001 GSVIVG01004095001 GSVIVG01020233001 GSVIVG01016365001 GSVIVG01034687001 GSVIVG01008020001 GSVIVG01015817001
GSVIVG01000846001 GSVIVG01026851001 GSVIVG01036259001 GSVIVG01006731001 GSVIVG01033240001 GSVIVG01017743001 GSVIVG01011175001 GSVIVG01013614001 GSVIVG01001643001 GSVIVG01031678001 GSVIVG01036559001 GSVIVG01017055001 GSVIVG01034558001 GSVIVG01028135001 GSVIVG01036446001 GSVIVG01035881001 GSVIVG01016851001 GSVIVG01031224001 GSVIVG01023482001 GSVIVG01030201001 GSVIVG01014410001 GSVIVG01001701001 GSVIVG01031371001 GSVIVG01030186001 GSVIVG01025299001
GSVIVG01021344001 GSVIVG01003944001 GSVIVG01018250001 GSVIVG01015538001 GSVIVG01020020001 GSVIVG01018213001 GSVIVG01025866001 GSVIVG01028141001 GSVIVG01032127001 GSVIVG01015125001 GSVIVG01018941001 GSVIVG01007474001 GSVIVG01034962001 GSVIVG01033493001 GSVIVG01017828001 GSVIVG01011463001 GSVIVG01031972001 GSVIVG01031287001 GSVIVG01026130001 GSVIVG01018973001 GSVIVG01024538001 GSVIVG01009558001 GSVIVG01015969001 GSVIVG01017184001 GSVIVG01013130001
GSVIVG01029773001 GSVIVG01019827001 GSVIVG01016527001 GSVIVG01037084001 GSVIVG01003129001 GSVIVG01016578001 GSVIVG01032479001 GSVIVG01020352001 GSVIVG01027138001 GSVIVG01027210001 GSVIVG01016489001 GSVIVG01018555001 GSVIVG01002819001 GSVIVG01013234001 GSVIVG01018880001 GSVIVG01037848001 GSVIVG01000347001 GSVIVG01022984001 GSVIVG01025404001 GSVIVG01017826001 GSVIVG01017859001 GSVIVG01003651001 GSVIVG01027517001 GSVIVG01008255001 GSVIVG01015966001
GSVIVG01017375001 GSVIVG01011418001 GSVIVG01009259001 GSVIVG01013767001 GSVIVG01017641001 GSVIVG01036362001 GSVIVG01029853001 GSVIVG01032063001 GSVIVG01028929001 GSVIVG01035085001 GSVIVG01010284001 GSVIVG01034516001 GSVIVG01013987001 GSVIVG01037664001 GSVIVG01010688001 GSVIVG01029772001 GSVIVG01021058001 GSVIVG01013924001 GSVIVG01030667001 GSVIVG01008792001 GSVIVG01030974001 GSVIVG01034123001 GSVIVG01007215001 GSVIVG01038412001 GSVIVG01031711001
GSVIVG01024952001 GSVIVG01008692001 GSVIVG01000882001 GSVIVG01019819001 GSVIVG01026742001 GSVIVG01024423001 GSVIVG01037698001 GSVIVG01007707001 GSVIVG01026122001 GSVIVG01031686001 GSVIVG01000223001 GSVIVG01013934001 GSVIVG01036848001 GSVIVG01009099001 GSVIVG01032322001 GSVIVG01011084001 GSVIVG01022342001 GSVIVG01033827001 GSVIVG01014065001 GSVIVG01003220001 GSVIVG01034684001 GSVIVG01021707001 GSVIVG01031676001 GSVIVG01008886001 GSVIVG01031508001
GSVIVG01025500001 GSVIVG01037336001 GSVIVG01020541001 GSVIVG01023271001 GSVIVG01035517001 GSVIVG01015257001 GSVIVG01002194001 GSVIVG01035347001 GSVIVG01033282001 GSVIVG01020389001 GSVIVG01035469001 GSVIVG01033737001 GSVIVG01013170001 GSVIVG01034217001 GSVIVG01008630001 GSVIVG01016334001 GSVIVG01037367001 GSVIVG01035430001 GSVIVG01011172001 GSVIVG01020609001 GSVIVG01000700001 GSVIVG01014004001 GSVIVG01021882001 GSVIVG01002021001 GSVIVG01014783001
GSVIVG01011825001 GSVIVG01025598001 GSVIVG01002034001
